Organism: Tepidicaulis marinus. Proteins placed by automatic annotation (unreviewed entries).

Sub-pathway: 7,8-diaminononanoate from 8-amino-7-oxononanoate (SAM route)
Step 1 of 1: adenosylmethionine--8-amino-7-oxononanoate transaminase (EC 2.6.1.62). Genes: bioA (M2A_0373, A0A081B756)
  (8S)-8-amino-7-oxononanoate + S-adenosyl-L-methionine = S-adenosyl-4-methylsulfanyl-2-oxobutanoate + (7R,8S)-7,8-diammoniononanoate [RHEA:16861]

Sub-pathway: biotin from 7,8-diaminononanoate
Step 1 of 2: dethiobiotin synthase (EC 6.3.3.3). Genes: bioD (M2A_0376, A0A081B759)
  (7R,8S)-7,8-diammoniononanoate + CO2 + ATP = (4R,5S)-dethiobiotin + ADP + phosphate + 3 H(+) [RHEA:15805]
  (7R,8S)-8-amino-7-(carboxyamino)nonanoate + ATP = (4R,5S)-dethiobiotin + ADP + phosphate + H(+) [RHEA:63684]
Step 2 of 2: biotin synthase (EC 2.8.1.6). Genes: bioB (M2A_0374, A0A081B757)
  (4R,5S)-dethiobiotin + (sulfur carrier)-SH + 2 reduced [2Fe-2S]-[ferredoxin] + 2 S-adenosyl-L-methionine = (sulfur carrier)-H + biotin + 2 5'-deoxyadenosine + 2 L-methionine + 2 oxidized [2Fe-2S]-[ferredoxin] [RHEA:22060]

Not placed at a step:
Member: 8-amino-7-oxononanoate synthase (EC 2.3.1.47). Genes: M2A_0375 (A0A081B758)
  6-carboxyhexanoyl-[ACP] + L-alanine + H(+) = (8S)-8-amino-7-oxononanoate + holo-[ACP] + CO2 [RHEA:42288]

Pathway: biotin biosynthesis (cofactor biosynthesis) in Tepidicaulis marinus.
